Phospholipid metabolism in Tersicoccus phoenicis

Class: Lipid metabolism. Proteins placed by automatic annotation (unreviewed entries).

Other members. Genes: BKD30_09610 (A0A1R1L9C6), BKD30_09965 (A0A1R1L9K0)
